Organism: Wolinella succinogenes DSM 1740. Proteins placed by automatic annotation (unreviewed entries).

Sub-pathway: CoA from (R)-pantothenate
Step 3 of 5: phosphopantothenoylcysteine decarboxylase (EC 4.1.1.36); phosphopantothenate--cysteine ligase (CTP) (EC 6.3.2.5). Genes: DFP (WS2060, Q7M7V6)
  N-[(R)-4-phosphopantothenoyl]-L-cysteine + H(+) = (R)-4'-phosphopantetheine + CO2 [RHEA:16793]
  (R)-4'-phosphopantothenate + L-cysteine + CTP = N-[(R)-4-phosphopantothenoyl]-L-cysteine + CMP + diphosphate + H(+) [RHEA:19397]

Pathway: coenzyme A biosynthesis (cofactor biosynthesis) in Wolinella succinogenes DSM 1740.
